# Protein processing in endoplasmic reticulum - Raphidiopsis curvata
KEGG pathway rcs04141
Organism: Raphidiopsis curvata (Prokaryotes > Bacteria > Cyanobacteriota > Raphidiopsis)
Derived from the reference map by orthology, which does not show that the pathway is active here.
Class: Genetic Information Processing > Folding, sorting and degradation

Genes:
NIES932_13070: ATP-binding region ATPase domain-containing protein [K04079]
NIES932_00840: heat shock protein Hsp20 [K13993]
hspA1 (NIES932_13390): heat shock protein Hsp20 [K13993]
